# Phenylpropanoid biosynthesis - Brassica oleracea (wild cabbage)
KEGG pathway boe00940
Organism: Brassica oleracea (wild cabbage) (Eukaryotes > Plants > Eudicots > Mustard family)
Derived from the reference map by orthology, which does not show that the pathway is active here.
Class: Metabolism > Biosynthesis of other secondary metabolites

Phenylpropanoids are a group of plant secondary metabolites derived from phenylalanine and having a wide variety of functions both as structural and signaling molecules. Phenylalanine is first converted to cinnamic acid by deamination. It is followed by hydroxylation and frequent methylation to generate coumaric acid and other acids with a phenylpropane (C6-C3) unit. Reduction of the CoA-activated carboxyl groups of these acids results in the corresponding aldehydes and alcohols. The alcohols are called monolignols, the starting compounds for biosynthesis of lignin.

Monolignol biosynthesis, phenylalanine/tyrosine => monolignol (module M00039, complete in this genome):
Step 1: L-Phenylalanine => trans-Cinnamate. L-Phenylalanine <=> trans-Cinnamate + Ammonia (R00697, EC 4.3.1.24). Catalysed by phenylalanine ammonia-lyase: 106342166.
Step 2: trans-Cinnamate => 4-Coumarate. trans-Cinnamate + [Reduced NADPH---hemoprotein reductase] + Oxygen <=> 4-Coumarate + [Oxidized NADPH---hemoprotein reductase] + H2O (R02253, EC 1.14.14.91). Catalysed by trans-cinnamate 4-monooxygenase: 106295375, 106329505, 106336023, 106337156, 106342634.
Step 3: New starting compound: L-Tyrosine => 4-Coumarate. Reaction R00737. No gene is listed for this step.
Step 4: 4-Coumarate => p-Coumaroyl-CoA. ATP + 4-Coumarate + CoA <=> AMP + Diphosphate + p-Coumaroyl-CoA (R01616, EC 6.2.1.12). Catalysed by 4-coumarate--CoA ligase: 106293547, 106296384, 106300440, 106305397, 106316360, 106316391, 106318731, 106318984, 106330324, 106335342, 106343486, 106344136.
Step 5: p-Coumaroyl-CoA => 4-Hydroxycinnamyl aldehyde. 4-Hydroxycinnamyl aldehyde + CoA + NADP+ <=> p-Coumaroyl-CoA + NADPH + H+ (R01615, EC 1.2.1.44). Catalysed by cinnamoyl-CoA reductase: 106295555, 106296937, 106311455, 106327709.
Step 6: 4-Hydroxycinnamyl aldehyde => 4-Coumaryl alcohol. 4-Hydroxycinnamyl aldehyde + NADPH + H+ <=> 4-Coumaryl alcohol + NADP+ (R07437, EC 1.1.1.195). Catalysed by cinnamyl-alcohol dehydrogenase: 106292506, 106296144, 106296516, 106306623, 106306918, 106310380, 106311182, 106329559, 106344488; cinnamyl-alcohol dehydrogenase: 106302241, 106342026, 106342137, 106343478.
Step 7: From the product of step 4: p-Coumaroyl-CoA => 4-Coumaroylshikimate. p-Coumaroyl-CoA + Shikimate <=> CoA + 4-Coumaroylshikimate (R02416, EC 2.3.1.133). Catalysed by shikimate O-hydroxycinnamoyltransferase: 106298662, 106306290, 106316626, 106332680, 106335132, 106335133, 106342917.
Step 8: 4-Coumaroylshikimate => 5-O-Caffeoylshikimic acid. 4-Coumaroylshikimate + [Reduced NADPH---hemoprotein reductase] + Oxygen <=> 5-O-Caffeoylshikimic acid + [Oxidized NADPH---hemoprotein reductase] + H2O (R06582, EC 1.14.14.96). Catalysed by 5-O-(4-coumaroyl)-D-quinate 3'-monooxygenase: 106335822, 106340718, 106342398.
Step 9: 5-O-Caffeoylshikimic acid => Caffeoyl-CoA. 5-O-Caffeoylshikimic acid + CoA <=> Caffeoyl-CoA + Shikimate (R07433, EC 2.3.1.133). Catalysed by shikimate O-hydroxycinnamoyltransferase: 106298662, 106306290, 106316626, 106332680, 106335132, 106335133, 106342917.
Step 10: Caffeoyl-CoA => Feruloyl-CoA. S-Adenosyl-L-methionine + Caffeoyl-CoA <=> S-Adenosyl-L-homocysteine + Feruloyl-CoA (R01942, EC 2.1.1.104). Catalysed by caffeoyl-CoA O-methyltransferase: 106299378, 106301917, 106302092, 106303648, 106319334, 106328058, 106331776, 106333106.
Step 11: Feruloyl-CoA => Coniferyl aldehyde. Coniferyl aldehyde + CoA + NADP+ <=> Feruloyl-CoA + NADPH + H+ (R02193, EC 1.2.1.44). Catalysed by cinnamoyl-CoA reductase: 106295555, 106296937, 106311455, 106327709.
Step 12: Coniferyl aldehyde => Coniferyl alcohol. Coniferyl alcohol + NADP+ <=> Coniferyl aldehyde + NADPH + H+ (R02593, EC 1.1.1.195). Catalysed by cinnamyl-alcohol dehydrogenase: 106292506, 106296144, 106296516, 106306623, 106306918, 106310380, 106311182, 106329559, 106344488; cinnamyl-alcohol dehydrogenase: 106302241, 106342026, 106342137, 106343478.
Step 13: From the product of step 11: Coniferyl aldehyde => 5-Hydroxyconiferaldehyde. Coniferyl aldehyde + NADPH + H+ + Oxygen <=> 5-Hydroxyconiferaldehyde + NADP+ + H2O (R06572, EC 1.14.13.-). Catalysed by ferulate-5-hydroxylase: 106301330, 106306807, 106307006, 106313996.
Step 14: 5-Hydroxyconiferaldehyde => Sinapoyl aldehyde. 5-Hydroxyconiferaldehyde + S-Adenosyl-L-methionine <=> Sinapoyl aldehyde + S-Adenosyl-L-homocysteine (R06576, EC 2.1.1.68). Catalysed by caffeic acid 3-O-methyltransferase / acetylserotonin O-methyltransferase / flavone 3'-O-methyltransferase: 106296210, 106304347, 106314910, 106318901, 106326817, 106332463, 106336119.
Step 15: Sinapoyl aldehyde => Sinapyl alcohol. Sinapyl alcohol + NADP+ <=> Sinapoyl aldehyde + NADPH + H+ (R03918, EC 1.1.1.195). Catalysed by cinnamyl-alcohol dehydrogenase: 106292506, 106296144, 106296516, 106306623, 106306918, 106310380, 106311182, 106329559, 106344488; cinnamyl-alcohol dehydrogenase: 106302241, 106342026, 106342137, 106343478.

Further reactions:
* trans-Cinnamate => Cinnamoyl-CoA. ATP + trans-Cinnamate + CoA <=> AMP + Diphosphate + Cinnamoyl-CoA (R02255, EC 6.2.1.12). Catalysed by 4-coumarate--CoA ligase: 106293547, 106296384, 106300440, 106305397, 106316360, 106316391, 106318731, 106318984, 106330324, 106335342, 106343486, 106344136.
* Cinnamoyl-CoA => Cinnamaldehyde. Cinnamaldehyde + CoA + NADP+ <=> Cinnamoyl-CoA + NADPH + H+ (R02506, EC 1.2.1.44). Catalysed by cinnamoyl-CoA reductase: 106295555, 106296937, 106311455, 106327709.
* Cinnamoyl-CoA => p-Coumaroyl-CoA. Cinnamoyl-CoA + [Reduced NADPH---hemoprotein reductase] + Oxygen <=> p-Coumaroyl-CoA + [Oxidized NADPH---hemoprotein reductase] + H2O (R08815, EC 1.14.14.91). Catalysed by trans-cinnamate 4-monooxygenase: 106295375, 106329505, 106336023, 106337156, 106342634.
* p-Coumaroyl-CoA => p-Coumaroyl quinic acid. p-Coumaroyl-CoA + Quinate <=> CoA + p-Coumaroyl quinic acid (R07432, EC 2.3.1.133). Catalysed by shikimate O-hydroxycinnamoyltransferase: 106298662, 106306290, 106316626, 106332680, 106335132, 106335133, 106342917.
* p-Coumaroyl quinic acid => Chlorogenate. p-Coumaroyl quinic acid + [Reduced NADPH---hemoprotein reductase] + Oxygen <=> Chlorogenate + [Oxidized NADPH---hemoprotein reductase] + H2O (R04342, EC 1.14.14.96). Catalysed by 5-O-(4-coumaroyl)-D-quinate 3'-monooxygenase: 106335822, 106340718, 106342398.
* Chlorogenate => Caffeoyl-CoA. Caffeoyl-CoA + Quinate <=> CoA + Chlorogenate (R01945, EC 2.3.1.133). Catalysed by shikimate O-hydroxycinnamoyltransferase: 106298662, 106306290, 106316626, 106332680, 106335132, 106335133, 106342917.
* Caffeoyl-CoA => Caffeic aldehyde. Caffeic aldehyde + CoA + NADP+ <=> Caffeoyl-CoA + NADPH + H+ (R01941, EC 1.2.1.44). Catalysed by cinnamoyl-CoA reductase: 106295555, 106296937, 106311455, 106327709.
* Caffeic aldehyde => Caffeyl alcohol. Caffeic aldehyde + NADPH + H+ <=> Caffeyl alcohol + NADP+ (R06571, EC 1.1.1.195). Catalysed by cinnamyl-alcohol dehydrogenase: 106292506, 106296144, 106296516, 106306623, 106306918, 106310380, 106311182, 106329559, 106344488.
* Caffeyl alcohol => Coniferyl alcohol. Caffeyl alcohol + S-Adenosyl-L-methionine <=> Coniferyl alcohol + S-Adenosyl-L-homocysteine (R06575, EC 2.1.1.68). Catalysed by caffeic acid 3-O-methyltransferase / acetylserotonin O-methyltransferase / flavone 3'-O-methyltransferase: 106296210, 106304347, 106314910, 106318901, 106326817, 106332463, 106336119.
* Coniferyl alcohol => Coniferin. UDP-glucose + Coniferyl alcohol <=> UDP + Coniferin (R02594, EC 2.4.1.111). Catalysed by coniferyl-alcohol glucosyltransferase: 106295675, 106300803, 106302144, 106304484, 106304626, 106316224, 106321105.
* Coniferyl alcohol <=> Guaiacyl lignin (R02596, EC 1.11.1.7). Catalysed by peroxidase: 106292601, 106292691, 106292770, 106292861, 106293729, 106293848, 106293856, 106294056, 106297958, 106298110, 106298792, 106299020, 106299080, 106299441, 106299526, 106300199, 106300904, 106301335, 106302138, 106303294, 106303854, 106303992, 106304009, 106304262, 106304356, 106304427, 106304469, 106304715, 106304820, 106305030, 106305198, 106306478, 106308189, 106308421, 106309520, 106310193, 106310194, 106310252, 106310614, 106310883, 106310938, 106310991, 106310993, 106311072, 106311119, 106311236, 106312869, 106312892, 106313225, 106313235, 106313306, 106313391, 106313656, 106313934, 106315162, 106315978, 106316329, 106316399, 106316562, 106316578, 106316760, 106317274, 106319263, 106320564, 106320648, 106321889, 106323152, 106323355, 106323599, 106324872, 106324876, 106325226, 106325345, 106325432, 106325439, 106325576, 106325761, 106325806, 106325808, 106325914, 106326083, 106326133, 106326207, 106326297, 106326475, 106327072, 106329012, 106329529, 106330275, 106331773, 106332075, 106332204, 106332336, 106332342, 106332899, 106333069, 106333169, 106333235, 106333298, 106333319, 106333861, 106336859, 106339707, 106339767, 106339786, 106339859, 106340234, 106340378, 106340690, 106341059, 106341514, 106341782, 106342684, 106343832, 106343905, 106344263; peroxiredoxin 6: 106293225, 106299502.
* Coniferyl alcohol => 5-Hydroxyconiferyl alcohol. Coniferyl alcohol + NADPH + H+ + Oxygen <=> 5-Hydroxyconiferyl alcohol + NADP+ + H2O (R06573, EC 1.14.13.-). Catalysed by ferulate-5-hydroxylase: 106301330, 106306807, 106307006, 106313996.
* 5-Hydroxyconiferyl alcohol => Sinapyl alcohol. 5-Hydroxyconiferyl alcohol + S-Adenosyl-L-methionine <=> Sinapyl alcohol + S-Adenosyl-L-homocysteine (R06577, EC 2.1.1.68). Catalysed by caffeic acid 3-O-methyltransferase / acetylserotonin O-methyltransferase / flavone 3'-O-methyltransferase: 106296210, 106304347, 106314910, 106318901, 106326817, 106332463, 106336119.
* Sinapyl alcohol => Syringin. UDP-glucose + Sinapyl alcohol <=> UDP + Syringin (R03605, EC 2.4.1.111). Catalysed by coniferyl-alcohol glucosyltransferase: 106295675, 106300803, 106302144, 106304484, 106304626, 106316224, 106321105.
* Sinapyl alcohol <=> Syringyl lignin (R03919, EC 1.11.1.7). Catalysed by peroxidase: 106292601, 106292691, 106292770, 106292861, 106293729, 106293848, 106293856, 106294056, 106297958, 106298110, 106298792, 106299020, 106299080, 106299441, 106299526, 106300199, 106300904, 106301335, 106302138, 106303294, 106303854, 106303992, 106304009, 106304262, 106304356, 106304427, 106304469, 106304715, 106304820, 106305030, 106305198, 106306478, 106308189, 106308421, 106309520, 106310193, 106310194, 106310252, 106310614, 106310883, 106310938, 106310991, 106310993, 106311072, 106311119, 106311236, 106312869, 106312892, 106313225, 106313235, 106313306, 106313391, 106313656, 106313934, 106315162, 106315978, 106316329, 106316399, 106316562, 106316578, 106316760, 106317274, 106319263, 106320564, 106320648, 106321889, 106323152, 106323355, 106323599, 106324872, 106324876, 106325226, 106325345, 106325432, 106325439, 106325576, 106325761, 106325806, 106325808, 106325914, 106326083, 106326133, 106326207, 106326297, 106326475, 106327072, 106329012, 106329529, 106330275, 106331773, 106332075, 106332204, 106332336, 106332342, 106332899, 106333069, 106333169, 106333235, 106333298, 106333319, 106333861, 106336859, 106339707, 106339767, 106339786, 106339859, 106340234, 106340378, 106340690, 106341059, 106341514, 106341782, 106342684, 106343832, 106343905, 106344263; peroxiredoxin 6: 106293225, 106299502.
* 5-Hydroxyconiferyl alcohol <=> 5-Hydroxy-guaiacyl lignin (R07443, EC 1.11.1.7). Catalysed by peroxidase: 106292601, 106292691, 106292770, 106292861, 106293729, 106293848, 106293856, 106294056, 106297958, 106298110, 106298792, 106299020, 106299080, 106299441, 106299526, 106300199, 106300904, 106301335, 106302138, 106303294, 106303854, 106303992, 106304009, 106304262, 106304356, 106304427, 106304469, 106304715, 106304820, 106305030, 106305198, 106306478, 106308189, 106308421, 106309520, 106310193, 106310194, 106310252, 106310614, 106310883, 106310938, 106310991, 106310993, 106311072, 106311119, 106311236, 106312869, 106312892, 106313225, 106313235, 106313306, 106313391, 106313656, 106313934, 106315162, 106315978, 106316329, 106316399, 106316562, 106316578, 106316760, 106317274, 106319263, 106320564, 106320648, 106321889, 106323152, 106323355, 106323599, 106324872, 106324876, 106325226, 106325345, 106325432, 106325439, 106325576, 106325761, 106325806, 106325808, 106325914, 106326083, 106326133, 106326207, 106326297, 106326475, 106327072, 106329012, 106329529, 106330275, 106331773, 106332075, 106332204, 106332336, 106332342, 106332899, 106333069, 106333169, 106333235, 106333298, 106333319, 106333861, 106336859, 106339707, 106339767, 106339786, 106339859, 106340234, 106340378, 106340690, 106341059, 106341514, 106341782, 106342684, 106343832, 106343905, 106344263; peroxiredoxin 6: 106293225, 106299502.
* Caffeic aldehyde => Coniferyl aldehyde. Caffeic aldehyde + S-Adenosyl-L-methionine <=> Coniferyl aldehyde + S-Adenosyl-L-homocysteine (R06574, EC 2.1.1.68). Catalysed by caffeic acid 3-O-methyltransferase / acetylserotonin O-methyltransferase / flavone 3'-O-methyltransferase: 106296210, 106304347, 106314910, 106318901, 106326817, 106332463, 106336119.
* Coniferyl aldehyde => Ferulate. Coniferyl aldehyde + H2O + NAD+ <=> Ferulate + NADH + H+ (R05700, EC 1.2.1.68). Catalysed by coniferyl-aldehyde dehydrogenase: 106335834.
* Ferulate => Feruloyl-CoA. ATP + Ferulate + CoA <=> AMP + Diphosphate + Feruloyl-CoA (R02194, EC 6.2.1.12). Catalysed by 4-coumarate--CoA ligase: 106293547, 106296384, 106300440, 106305397, 106316360, 106316391, 106318731, 106318984, 106330324, 106335342, 106343486, 106344136.
* 5-Hydroxyferuloyl-CoA => 5-Hydroxyconiferaldehyde. 5-Hydroxyferuloyl-CoA + NADPH + H+ <=> 5-Hydroxyconiferaldehyde + CoA + NADP+ (R06569, EC 1.2.1.44). Catalysed by cinnamoyl-CoA reductase: 106295555, 106296937, 106311455, 106327709.
* 5-Hydroxyconiferaldehyde => 5-Hydroxyconiferyl alcohol. 5-Hydroxyconiferaldehyde + NADPH + H+ <=> 5-Hydroxyconiferyl alcohol + NADP+ (R06570, EC 1.1.1.195). Catalysed by cinnamyl-alcohol dehydrogenase: 106292506, 106296144, 106296516, 106306623, 106306918, 106310380, 106311182, 106329559, 106344488; cinnamyl-alcohol dehydrogenase: 106302241, 106342026, 106342137, 106343478.
* 5-Hydroxyferuloyl-CoA => Sinapoyl-CoA. 5-Hydroxyferuloyl-CoA + S-Adenosyl-L-methionine <=> Sinapoyl-CoA + S-Adenosyl-L-homocysteine (R06578, EC 2.1.1.104). Catalysed by caffeoyl-CoA O-methyltransferase: 106299378, 106301917, 106302092, 106303648, 106319334, 106328058, 106331776, 106333106.
* Sinapoyl-CoA => Sinapoyl aldehyde. Sinapoyl aldehyde + CoA + NADP+ <=> Sinapoyl-CoA + NADPH + H+ (R02220, EC 1.2.1.44). Catalysed by cinnamoyl-CoA reductase: 106295555, 106296937, 106311455, 106327709.
* Sinapoyl aldehyde => Sinapate. Sinapoyl aldehyde + NAD+ + H2O <=> Sinapate + NADH + H+ (R07441, EC 1.2.1.68). Catalysed by coniferyl-aldehyde dehydrogenase: 106335834.
* Sinapate => Sinapoyl-CoA. ATP + Sinapate + CoA <=> AMP + Diphosphate + Sinapoyl-CoA (R02221, EC 6.2.1.12). Catalysed by 4-coumarate--CoA ligase: 106293547, 106296384, 106300440, 106305397, 106316360, 106316391, 106318731, 106318984, 106330324, 106335342, 106343486, 106344136.
* Sinapate => 1-O-Sinapoyl-beta-D-glucose. UDP-glucose + Sinapate <=> UDP + 1-O-Sinapoyl-beta-D-glucose (R02380, EC 2.4.1.120). Catalysed by sinapate 1-glucosyltransferase: 106295841, 106301902, 106323257, 106323866.
* 1-O-Sinapoyl-beta-D-glucose => Sinapine. D-Glucose + Sinapine <=> 1-O-Sinapoyl-beta-D-glucose + Choline (R03075, EC 2.3.1.91). Catalysed by serine carboxypeptidase-like 19: 106325326.
* Sinapoyl aldehyde => Sinapate. Sinapoyl aldehyde + NADP+ + H2O <=> Sinapate + NADPH + H+ (R07442, EC 1.2.1.68). Catalysed by coniferyl-aldehyde dehydrogenase: 106335834.
* Ferulate => 5-Hydroxyferulic acid. Ferulate + NADPH + H+ + Oxygen <=> 5-Hydroxyferulic acid + NADP+ + H2O (R07440, EC 1.14.13.-). Catalysed by ferulate-5-hydroxylase: 106301330, 106306807, 106307006, 106313996.
* 5-Hydroxyferulic acid => Sinapate. S-Adenosyl-L-methionine + 5-Hydroxyferulic acid <=> S-Adenosyl-L-homocysteine + Sinapate (R02379, EC 2.1.1.68). Catalysed by caffeic acid 3-O-methyltransferase / acetylserotonin O-methyltransferase / flavone 3'-O-methyltransferase: 106296210, 106304347, 106314910, 106318901, 106326817, 106332463, 106336119.
* 5-Hydroxyferulic acid => 5-Hydroxyferuloyl-CoA. 5-Hydroxyferulic acid + CoA + ATP <=> 5-Hydroxyferuloyl-CoA + AMP + Diphosphate (R06583, EC 6.2.1.12). Catalysed by 4-coumarate--CoA ligase: 106293547, 106296384, 106300440, 106305397, 106316360, 106316391, 106318731, 106318984, 106330324, 106335342, 106343486, 106344136.
* Coniferyl aldehyde => Ferulate. Coniferyl aldehyde + H2O + NADP+ <=> Ferulate + NADPH + H+ (R05701, EC 1.2.1.68). Catalysed by coniferyl-aldehyde dehydrogenase: 106335834.
* N1,N5,N10-Tricoumaroyl spermidine <=> N1,N5,N10-Tricaffeoyl spermidine (R08984, EC 1.14.13.-). Catalysed by cytochrome P450 family 98 subfamily A8: 106299021.
* N1,N5,N10-Triferuloyl spermidine <=> N1,N5,N10-Tri(hydroxyferuloyl) spermidine (R08986, EC 1.14.13.-). Catalysed by cytochrome P450 family 98 subfamily A8: 106299021.
* Caffeate => Caffeoyl-CoA. ATP + Caffeate + CoA <=> AMP + Diphosphate + Caffeoyl-CoA (R01943, EC 6.2.1.12). Catalysed by 4-coumarate--CoA ligase: 106293547, 106296384, 106300440, 106305397, 106316360, 106316391, 106318731, 106318984, 106330324, 106335342, 106343486, 106344136.
* Caffeate => Ferulate. S-Adenosyl-L-methionine + Caffeate <=> S-Adenosyl-L-homocysteine + Ferulate (R03366, EC 2.1.1.68). Catalysed by caffeic acid 3-O-methyltransferase / acetylserotonin O-methyltransferase / flavone 3'-O-methyltransferase: 106296210, 106304347, 106314910, 106318901, 106326817, 106332463, 106336119.
* 4-Coumaryl alcohol => 4-Hydroxycinnamyl alcohol 4-D-glucoside. UDP-glucose + 4-Coumaryl alcohol <=> UDP + 4-Hydroxycinnamyl alcohol 4-D-glucoside (R04005, EC 2.4.1.111). Catalysed by coniferyl-alcohol glucosyltransferase: 106295675, 106300803, 106302144, 106304484, 106304626, 106316224, 106321105.
* 4-Coumaryl alcohol <=> p-Hydroxyphenyl lignin (R04007, EC 1.11.1.7). Catalysed by peroxidase: 106292601, 106292691, 106292770, 106292861, 106293729, 106293848, 106293856, 106294056, 106297958, 106298110, 106298792, 106299020, 106299080, 106299441, 106299526, 106300199, 106300904, 106301335, 106302138, 106303294, 106303854, 106303992, 106304009, 106304262, 106304356, 106304427, 106304469, 106304715, 106304820, 106305030, 106305198, 106306478, 106308189, 106308421, 106309520, 106310193, 106310194, 106310252, 106310614, 106310883, 106310938, 106310991, 106310993, 106311072, 106311119, 106311236, 106312869, 106312892, 106313225, 106313235, 106313306, 106313391, 106313656, 106313934, 106315162, 106315978, 106316329, 106316399, 106316562, 106316578, 106316760, 106317274, 106319263, 106320564, 106320648, 106321889, 106323152, 106323355, 106323599, 106324872, 106324876, 106325226, 106325345, 106325432, 106325439, 106325576, 106325761, 106325806, 106325808, 106325914, 106326083, 106326133, 106326207, 106326297, 106326475, 106327072, 106329012, 106329529, 106330275, 106331773, 106332075, 106332204, 106332336, 106332342, 106332899, 106333069, 106333169, 106333235, 106333298, 106333319, 106333861, 106336859, 106339707, 106339767, 106339786, 106339859, 106340234, 106340378, 106340690, 106341059, 106341514, 106341782, 106342684, 106343832, 106343905, 106344263; peroxiredoxin 6: 106293225, 106299502.
* 5-O-Caffeoylshikimic acid => Caffeate. 5-O-Caffeoylshikimic acid + H2O <=> Caffeate + Shikimate (R10701, EC 3.1.1.-). Catalysed by caffeoylshikimate esterase: 106296265, 106299573, 106309139, 106327525, 106327656, 106331998, 106335611, 106337652, 106339791.

Modules complete in this genome:
* Flavanone biosynthesis, phenylalanine => naringenin (M00137)
* Monolignol biosynthesis, phenylalanine/tyrosine => monolignol (M00039)
